Trehalose biosynthesis in Lentzea flaviverrucosa

Class: Glycan biosynthesis. Proteins placed by automatic annotation (unreviewed entries).

Other members. Genes: SAMN05216195_103636 (A0A1H9KM10)
